Lysine biosynthesis - Thalassospira indica
KEGG pathway tii00300
Organism: Thalassospira indica (Prokaryotes > Bacteria > Alphaproteobacteria > Thalassospira)
Genes are placed on KEGG's reference pathway by orthology. The organism may not use every step.
Only part of this genome's gene assignments is listed here.
Class: Metabolism > Amino acid metabolism

Lysine biosynthesis, succinyl-DAP pathway, aspartate => lysine (module M00016, complete in this genome):
1. L-Aspartate => 4-Phospho-L-aspartate. ATP + L-Aspartate <=> ADP + 4-Phospho-L-aspartate (R00480, EC 2.7.2.4). Catalysed by aspartate kinase: DY252_07245, DY252_12725.
2. 4-Phospho-L-aspartate => L-Aspartate 4-semialdehyde. L-Aspartate 4-semialdehyde + Orthophosphate + NADP+ <=> 4-Phospho-L-aspartate + NADPH + H+ (R02291, EC 1.2.1.11). Catalysed by aspartate-semialdehyde dehydrogenase: DY252_20010, DY252_21565.
3. L-Aspartate 4-semialdehyde => (2S,4S)-4-Hydroxy-2,3,4,5-tetrahydrodipicolinate. L-Aspartate 4-semialdehyde + Pyruvate <=> (2S,4S)-4-Hydroxy-2,3,4,5-tetrahydrodipicolinate + H2O (R10147, EC 4.3.3.7). Catalysed by 4-hydroxy-tetrahydrodipicolinate synthase: DY252_07970, DY252_13135.
4. (2S,4S)-4-Hydroxy-2,3,4,5-tetrahydrodipicolinate => 2,3,4,5-Tetrahydrodipicolinate. 2,3,4,5-Tetrahydrodipicolinate + NAD+ + H2O <=> (2S,4S)-4-Hydroxy-2,3,4,5-tetrahydrodipicolinate + NADH + H+ (R04198, EC 1.17.1.8). Catalysed by 4-hydroxy-tetrahydrodipicolinate reductase: DY252_01990. Alternatively: 2,3,4,5-Tetrahydrodipicolinate + NADP+ + H2O <=> (2S,4S)-4-Hydroxy-2,3,4,5-tetrahydrodipicolinate + NADPH + H+ (R04199, EC 1.17.1.8). Catalysed by 4-hydroxy-tetrahydrodipicolinate reductase: DY252_01990.
5. 2,3,4,5-Tetrahydrodipicolinate => N-Succinyl-2-L-amino-6-oxoheptanedioate. Succinyl-CoA + 2,3,4,5-Tetrahydrodipicolinate + H2O <=> CoA + N-Succinyl-2-L-amino-6-oxoheptanedioate (R04365, EC 2.3.1.117). Catalysed by 2,3,4,5-tetrahydropyridine-2,6-dicarboxylate N-succinyltransferase: dapD (DY252_21690).
6. N-Succinyl-2-L-amino-6-oxoheptanedioate <=> N-Succinyl-LL-2,6-diaminoheptanedioate. N-Succinyl-LL-2,6-diaminoheptanedioate + 2-Oxoglutarate <=> N-Succinyl-2-L-amino-6-oxoheptanedioate + L-Glutamate (R04475, EC 2.6.1.17). Catalysed by acetylornithine/N-succinyldiaminopimelate aminotransferase: DY252_22055; N-succinyldiaminopimelate aminotransferase: DY252_14520.
7. N-Succinyl-LL-2,6-diaminoheptanedioate => LL-2,6-Diaminoheptanedioate. N-Succinyl-LL-2,6-diaminoheptanedioate + H2O <=> Succinate + LL-2,6-Diaminoheptanedioate (R02734, EC 3.5.1.18). Catalysed by succinyl-diaminopimelate desuccinylase: DY252_21695.
8. LL-2,6-Diaminoheptanedioate <=> meso-2,6-Diaminoheptanedioate (R02735, EC 5.1.1.7). Catalysed by diaminopimelate epimerase: DY252_19865.
9. meso-2,6-Diaminoheptanedioate => L-Lysine. meso-2,6-Diaminoheptanedioate <=> L-Lysine + CO2 (R00451, EC 4.1.1.20). Catalysed by diaminopimelate decarboxylase: lysA (DY252_04110).

Further reactions:
* meso-2,6-Diaminoheptanedioate => UDP-N-acetylmuramoyl-L-alanyl-gamma-D-glutamyl-meso-2,6-diaminopimelate. ATP + UDP-N-acetylmuramoyl-L-alanyl-D-glutamate + meso-2,6-Diaminoheptanedioate <=> ADP + Orthophosphate + UDP-N-acetylmuramoyl-L-alanyl-gamma-D-glutamyl-meso-2,6-diaminopimelate (R02788, EC 6.3.2.13). Catalysed by UDP-N-acetylmuramoyl-L-alanyl-D-glutamate--2,6-diaminopimelate ligase: DY252_06490.
* UDP-N-acetylmuramoyl-L-alanyl-gamma-D-glutamyl-meso-2,6-diaminopimelate => UDP-N-acetylmuramoyl-L-alanyl-D-glutamyl-6-carboxy-L-lysyl-D-alanyl-D-alanine. ATP + UDP-N-acetylmuramoyl-L-alanyl-gamma-D-glutamyl-meso-2,6-diaminopimelate + D-Alanyl-D-alanine <=> ADP + Orthophosphate + UDP-N-acetylmuramoyl-L-alanyl-D-glutamyl-6-carboxy-L-lysyl-D-alanyl-D-alanine (R04617, EC 6.3.2.10). Catalysed by UDP-N-acetylmuramoyl-tripeptide--D-alanyl-D-alanine ligase: murF (DY252_06485).
* L-Homoserine <=> L-Aspartate 4-semialdehyde. L-Homoserine + NAD+ <=> L-Aspartate 4-semialdehyde + NADH + H+ (R01773, EC 1.1.1.3). Catalysed by homoserine dehydrogenase: DY252_10905.
* L-Homoserine <=> L-Aspartate 4-semialdehyde. L-Homoserine + NADP+ <=> L-Aspartate 4-semialdehyde + NADPH + H+ (R01775, EC 1.1.1.3). Catalysed by homoserine dehydrogenase: DY252_10905.

Modules complete in this genome:
* Lysine biosynthesis, succinyl-DAP pathway, aspartate => lysine (M00016)
